Regulation of leaf development

Organism: Phoenix dactylifera
Source: Plant Reactome R-PDA-9627657; GO: leaf development (GO:0048366)

Inferred computationally, by protein orthology, from the curated rice pathway; names of forms and residue numbers follow that pathway's proteins.

Parent pathway: Vegetative structure development
Sub-pathways:
- Trans-zeatin biosynthesis

Members (sub-pathways included) (2): PDK_30s1013941g001, PDK_30s719981g001